Pentose phosphate pathway in Paenibacillus rhizovicinus

Class: Carbohydrate degradation. Proteins placed by automatic annotation (unreviewed entries).

Sub-pathway: D-ribose 5-phosphate from D-ribulose 5-phosphate (non-oxidative stage)
Step 1 of 1: ribose-5-phosphate isomerase (EC 5.3.1.6). Genes: rpiA (GZH47_06530, A0A6C0NWF2)
  aldehydo-D-ribose 5-phosphate = D-ribulose 5-phosphate [RHEA:14657]

Sub-pathway: D-glyceraldehyde 3-phosphate and beta-D-fructose 6-phosphate from D-ribose 5-phosphate and D-xylulose 5-phosphate (non-oxidative stage)
Step 2 of 3: transaldolase (EC 2.2.1.2). Genes: fsa (GZH47_26515, A0A6C0P5Y8)
  D-sedoheptulose 7-phosphate + D-glyceraldehyde 3-phosphate = D-erythrose 4-phosphate + beta-D-fructose 6-phosphate [RHEA:17053]

Sub-pathway: D-ribulose 5-phosphate from D-glucose 6-phosphate (oxidative stage)
Step 1 of 3: glucose-6-phosphate dehydrogenase (NADP(+)) (EC 1.1.1.49); glucose-6-phosphate dehydrogenase [NAD(P)(+)] (EC 1.1.1.363). Genes: zwf (GZH47_21735, A0A6C0P3V4), zwf (GZH47_26505, A0A6C0P8N4)
  D-glucose 6-phosphate + NADP(+) = 6-phospho-D-glucono-1,5-lactone + NADPH + H(+) [RHEA:15841]
Step 3 of 3: phosphogluconate dehydrogenase (NADP(+)-dependent, decarboxylating) (EC 1.1.1.44). Genes: gndA (GZH47_26520, A0A6C0P6D8), gndA (GZH47_28525, A0A6C0P7B5)
  6-phospho-D-gluconate + NADP(+) = D-ribulose 5-phosphate + CO2 + NADPH [RHEA:10116]
